MapMan bin: Carbohydrate metabolism > nucleotide sugar biosynthesis > nucleotide rhamnose biosynthesis > UDP-L-rhamnose synthase (RHM)
Species: Beta vulgaris subsp. vulgaris
Database: MapMan bin assignment (MapMan store resource 534)
Identifier: 3.13.6.1
Parent bin: Carbohydrate metabolism > nucleotide sugar biosynthesis > nucleotide rhamnose biosynthesis

Genes assigned to this bin (3):
- bv3_053890_phny
- bv4_084860_oohw
- bv4_084870_rsra
